Hypericibacter-adhaerens (paromita98/RECONSTRUCTION-OF-GENOME-SCALE-METABOLIC-MODEL): mannitol degradation II
Organism: Hypericibacter adhaerens
6 reactions and 3 genes.

1. mannitol:NAD+ 1-oxidoreductase (rxn04933_c0), EC 1.1.1.255
   NAD + D-Mannitol <=> H+ + NADH + D-Mannose  (cytosol)
   Genes: NZ_CP042582_1_2697295_2696264
   KEGG R07135; MetaNetX MNXR101676

2. ATP:D-mannose 6-phosphotransferase (rxn00975_c0), EC 2.7.1.7
   ATP + D-Mannose => H+ + ADP + D-mannose-6-phosphate  (cytosol)
   Genes: NZ_CP042582_1_3457847_3458761
   KEGG R01326; MetaNetX MNXR95795

3. D-mannose-6-phosphate aldose-ketose-isomerase (rxn00559_c0), EC 5.3.1.8
   D-mannose-6-phosphate <=> D-fructose-6-phosphate  (cytosol)
   Genes: NZ_CP042582_1_4174878_4176278
   KEGG R00772; MetaNetX MNXR106679

4. D-mannose-6-phosphate aldose-ketose-isomerase (rxn15270_c0), EC 5.3.1.8
   D-mannose-6-phosphate <=> 6-O-phosphonato-beta-D-fructofuranose  (cytosol)
   Genes: NZ_CP042582_1_4174878_4176278

5. mannitol:NAD+ 1-oxidoreductase (rxn15658_c0), EC 1.1.1.255
   NAD + D-Mannitol <=> H+ + NADH + ALPHA-D-MANNOSE  (cytosol)
   Genes: NZ_CP042582_1_2697295_2696264

6. mannitol:NAD+ 1-oxidoreductase (rxn15659_c0), EC 1.1.1.255
   NAD + D-Mannitol <=> H+ + NADH + beta-D-Mannose  (cytosol)
   Genes: NZ_CP042582_1_2697295_2696264

Genes: NZ_CP042582_1_4174878_4176278, NZ_CP042582_1_3457847_3458761, NZ_CP042582_1_2697295_2696264